Organism: Mus musculus (translated from human by orthology)
Evidence: text mining, prediction, high-throughput screens or automatic expansion of pathway diagrams; not curated as such by hand

Text-mined or predicted regulation:
1. Ar (Androgen receptor) regulates transcription of [this gene product] [HTRIdb, ReMap, DoRothEA confidence D; PMID 20610535]
2. Transcription factors without a cited paper, each regulates transcription of [this gene product]: Ahr, Arid3a, Arnt, Ascl1, Atf3, Atf4, Batf, Bcl11a, Bcl6, Bhlhe22, Bhlhe40, Brf2, Cbx2, Cdx2, Cebpb, Cebpd, Clock, Ebf1, Elf1, Elf3, Erg, Etv4, Fli1, Fosl1, Fosl2, Foxa2, Foxk2, Foxm1, Foxo1, Foxp2, Gata1, Gata4, Gata6, Grhl2, Hbp1, Hmbox1, Hnf1b, Hnf4g, Hoxb13, Hsf1, Ikzf1, Irf4, Jun, Junb, Jund, Klf1, Klf5, Klf9, Maf, Mafb, Maff, Mafg, Mafk, Max, Mbd1, Mbd3, Mef2a, Meis1, Meis2, Mnt, Myb, Mybl2, Mycn, Myod1, Nanog, Ncoa1, Ncoa3, Neurod1, Nfe2, Nfe2l2, Nfic, Nfya, Nme2, Nr1h2, Nr2f1, Nr2f2, Nr2f6, Nr4a1, Nr5a2, Pax5, Pdx1, Pgr, Pknox1, Pou4f2, Pou5f1, Prox1, Rara, Rbpj, Rela, Rfx5, Runx2, Runx3, Rxra, Setdb1, Six2, Smad1, Snai2, Sox10, Sox13, Sox6, Sox9, Sp1, Spi1, Spib, Srf, Stat5a, Stat5b, Tbx21, Tcf12, Tcf3, Tcf4, Tcf7l2, Tead4, Terf1, Terf2, Tfap4, Tp63, Tp73, Twist1, Usf1, Usf2, Yy1, Zbtb7a, Zc3h8, Zeb1, Zeb2, Zfp217, Zfp384, Zhx2, Znf592, Znf750 [ReMap, DoRothEA confidence D]; Arid2, Ncoa2, Pbx2, Zkscan1 [ARACNe-GTEx, ReMap, DoRothEA confidence C]; Atf1, Atf2, Crem, Klf6, Maz [HOCOMOCO, ReMap, DoRothEA confidence C]; Atf7, Esrra, Gm28047, Klf4, Mxi1, Myc, Znf143 [JASPAR, ReMap, DoRothEA confidence C]; Cebpa, Egr1, Ets1, Stat1 [PAZAR, DoRothEA confidence D]; Creb1 [HOCOMOCO, JASPAR, ReMap, DoRothEA confidence C]; Ctcf, Esr1, Fos, Foxa1, Foxp1, Gata2, Hif1a, Hnf4a, Mitf, Tal1, Tfap2c, Tp53 [PAZAR, ReMap, DoRothEA confidence B]; Gata3, Sox2 [HOCOMOCO, PAZAR, ReMap, DoRothEA confidence B]; Nr3c1 [ENCODE-proximal, ReMap, DoRothEA confidence D]; Znf263 [HOCOMOCO, JASPAR, PAZAR, ReMap, DoRothEA confidence B]

Target: Msi2
Identifier: Q920Q6
Protein name: RNA-binding protein Musashi homolog 2